One subsystem of EMBL GEMs Roseisalinus antarcticus CECT 7023, a genome-scale metabolic model of Roseisalinus antarcticus CECT 7023: 28 reactions and 23 genes.
The model file names no subsystems; reactions are grouped by the subsystem or pathway that their identifiers have in BiGG, VMH, KEGG or MetaCyc, so a group may be only a fragment of its pathway.

1. Murein D,D-endopeptidase (murein5px4p) (periplasm)
   H2O + Two disacharide linked murein units, pentapeptide crosslinked tetrapeptide (A2pm->D-ala) (middle of chain) → Two linked disacharide pentapeptide and tetrapeptide murein units (uncrosslinked, middle of chain)  (periplasm)
   Genes: WP_085879133.1 or WP_085880771.1

2. Murein D,D-endopeptidase (murein4px4px4p) (periplasm)
   H2O + Three disacharide linked murein units (tetrapeptide crosslinked tetrapeptide (A2pm->D-ala) & tetrapeptide corsslinked tetrapeptide (A2pm->D-ala)) (middle of chain) → Three disacharide linked murein units (tetrapeptide crosslinked tetrapeptide (A2pm->D-ala), one uncrosslinked tetrapaptide) (middle of chain)  (periplasm)
   Genes: WP_085879133.1 or WP_085880771.1

3. Murein lytic transglycosylase (murein4px4p4p) (periplasm)
   Three disacharide linked murein units (tetrapeptide crosslinked tetrapeptide (A2pm->D-ala), one uncrosslinked tetrapaptide) (middle of chain) → N-Acetyl-D-glucosamine(anhydrous)N-Acetylmuramyl-tetrapeptide + Two disacharide linked murein units, tetrapeptide corsslinked tetrapeptide (A2pm->D-ala) (middle of chain)  (periplasm)
   Genes: WP_085877140.1 or WP_085878153.1 or WP_085879497.1 or WP_085880382.1

4. N-Acetyl-D-glucosamine(anhydrous)N-Acetylmuramyl-tetrapeptide amidase (periplasm)
   N-Acetyl-D-glucosamine(anhydrous)N-Acetylmuramyl-tetrapeptide + H2O → L-alanine-D-glutamate-meso-2,6-diaminoheptanedioate-D-alanine + N-Acetyl-D-glucosamine(anhydrous)N-Acetylmuramic acid  (periplasm)
   Genes: WP_085877249.1

5. Tetrapeptide (LalaDgluMdapDala) transport via ABC system (periplasm)
   ATP [cytosol] + H2O [cytosol] + L-alanine-D-glutamate-meso-2,6-diaminoheptanedioate-D-alanine [periplasm] → L-alanine-D-glutamate-meso-2,6-diaminoheptanedioate-D-alanine [cytosol] + ADP [cytosol] + H+ [cytosol] + Phosphate [cytosol]
   Genes: WP_085878311.1 and WP_085878312.1 and WP_085878313.1 and WP_085878314.1 and WP_085878369.1

6. Tetrapeptide L,D-carboxypeptidase
   L-alanine-D-glutamate-meso-2,6-diaminoheptanedioate-D-alanine + H2O → L-alanine-D-glutamate-meso-2,6-diaminoheptanedioate + D-Alanine  (cytosol)

7. L-alanyl-gamma-D-glutamyl-meso-diaminopimelate hydrolase
   L-alanine-D-glutamate-meso-2,6-diaminoheptanedioate + H2O → Meso-2,6-Diaminoheptanedioate + L-alanine-D-glutamate  (cytosol)

8. L-alanyl-gamma-glutamate epimerase, EC 5.1.1.20
   L-alanine-D-glutamate ⇌ L-alanine-L-glutamate  (cytosol)
   Genes: WP_085877526.1

9. L-alanyl-gamma-L-glutamate peptidase, EC 3.4.13.18
   L-alanine-L-glutamate + H2O → L-Alanine + L-Glutamate  (cytosol)

10. GlcNAc-anhMurNAc tetrapeptide transport in via proton symport (periplasm)
   N-Acetyl-D-glucosamine(anhydrous)N-Acetylmuramyl-tetrapeptide [periplasm] + H+ [periplasm] → N-Acetyl-D-glucosamine(anhydrous)N-Acetylmuramyl-tetrapeptide [cytosol] + H+ [cytosol]

11. N-Acetyl-D-glucosamine(anhydrous)N-Acetylmuramyl-tetrapeptide amidase
   N-Acetyl-D-glucosamine(anhydrous)N-Acetylmuramyl-tetrapeptide + H2O → L-alanine-D-glutamate-meso-2,6-diaminoheptanedioate-D-alanine + N-Acetyl-D-glucosamine(anhydrous)N-Acetylmuramic acid  (cytosol)
   Genes: WP_085878944.1

12. N-Acetyl-D-glucosamine(anhydrous)N-Acetylmuramyl beta -1,4-N-acetylglucosaminidase
   N-Acetyl-D-glucosamine(anhydrous)N-Acetylmuramic acid + H2O → N-Acetyl-D-glucosamine + 1,6-anhydrous-N-Acetylmuramate  (cytosol)
   Genes: WP_085877036.1

13. N-acetylglucosamine kinase, EC 2.7.1.59
   N-Acetyl-D-glucosamine + ATP → N-Acetyl-D-glucosamine 6-phosphate + ADP + H+  (cytosol)
   Genes: WP_085879022.1

14. 1,6-anhydrous-N-Acetylmuramate kinase
   1,6-anhydrous-N-Acetylmuramate + ATP + H2O → N-acetylmuramate 6-phosphate + ADP + H+  (cytosol)
   Genes: WP_085879589.1

15. N-Acetyl-D-glucosamine(anhydrous)N-Acetylmuramyl-tetrapeptide L,D-carboxypeptidase
   N-Acetyl-D-glucosamine(anhydrous)N-Acetylmuramyl-tetrapeptide + H2O → D-Alanine + N-Acetyl-D-glucosamine(anhydrous)N-Acetylmuramyl-tripeptide  (cytosol)

16. N-Acetyl-D-glucosamine(anhydrous)N-Acetylmuramyl-tripeptide amidase
   N-Acetyl-D-glucosamine(anhydrous)N-Acetylmuramyl-tripeptide + H2O → L-alanine-D-glutamate-meso-2,6-diaminoheptanedioate + N-Acetyl-D-glucosamine(anhydrous)N-Acetylmuramic acid  (cytosol)
   Genes: WP_085878944.1

17. N-Acetyl-D-glucosamine(anhydrous)N-Acetylmuramyl-tripeptide beta -1,4-N-acetylglucosaminidase
   N-Acetyl-D-glucosamine(anhydrous)N-Acetylmuramyl-tripeptide + H2O → N-Acetyl-D-glucosamine + 1,6-anhydrous-N-Acetylmuramyl-tripeptide  (cytosol)
   Genes: WP_085877036.1

18. Anhydrous-N-Acetylmuramyl-tripeptide amidase
   1,6-anhydrous-N-Acetylmuramyl-tripeptide + H2O → L-alanine-D-glutamate-meso-2,6-diaminoheptanedioate + 1,6-anhydrous-N-Acetylmuramate  (cytosol)
   Genes: WP_085878944.1

19. N-Acetyl-D-glucosamine(anhydrous)N-Acetylmuramyl-tetrapeptide beta -1,4-N-acetylglucosaminidase
   N-Acetyl-D-glucosamine(anhydrous)N-Acetylmuramyl-tetrapeptide + H2O → N-Acetyl-D-glucosamine + 1,6-anhydrous-N-Acetylmuramyl-tetrapeptide  (cytosol)
   Genes: WP_085877036.1

20. Anhydrous-N-Acetylmuramyl-tetrapeptide amidase
   1,6-anhydrous-N-Acetylmuramyl-tetrapeptide + H2O → L-alanine-D-glutamate-meso-2,6-diaminoheptanedioate-D-alanine + 1,6-anhydrous-N-Acetylmuramate  (cytosol)
   Genes: WP_085878944.1

21. Murein D,D-endopeptidase (murein4px4p) (periplasm)
   H2O + Two disacharide linked murein units, tetrapeptide corsslinked tetrapeptide (A2pm->D-ala) (middle of chain) → Two linked disacharide tetrapeptide murein units (uncrosslinked, middle of chain)  (periplasm)
   Genes: WP_085879133.1 or WP_085880771.1

22. Murein lytic transglycosylase (murein4p4p) (periplasm)
   Two linked disacharide tetrapeptide murein units (uncrosslinked, middle of chain) → 2 N-Acetyl-D-glucosamine(anhydrous)N-Acetylmuramyl-tetrapeptide  (periplasm)
   Genes: WP_085877140.1 or WP_085878153.1 or WP_085879497.1 or WP_085880382.1

23. Murein L,D-endopeptidase (murein3px3p) (periplasm)
   H2O + Two disacharide linked murein units, tripeptide crosslinked tripeptide (A2pm->A2pm) (middle of chain) → Two linked disacharide tripeptide murein units (uncrosslinked, middle of chain)  (periplasm)
   Genes: WP_085877244.1 or WP_085877462.1 or WP_085878647.1 or WP_085878745.1 or WP_085879038.1 or WP_085881283.1

24. Murein lytic transglycosylase (murein3p3p) (periplasm)
   Two linked disacharide tripeptide murein units (uncrosslinked, middle of chain) → 2 N-Acetyl-D-glucosamine(anhydrous)N-Acetylmuramyl-tripeptide  (periplasm)
   Genes: WP_085877140.1 or WP_085878153.1 or WP_085879497.1 or WP_085880382.1

25. N-Acetyl-D-glucosamine(anhydrous)N-Acetylmuramyl-tripeptide amidase (periplasm)
   N-Acetyl-D-glucosamine(anhydrous)N-Acetylmuramyl-tripeptide + H2O → L-alanine-D-glutamate-meso-2,6-diaminoheptanedioate + N-Acetyl-D-glucosamine(anhydrous)N-Acetylmuramic acid  (periplasm)
   Genes: WP_085877249.1

26. Tripeptide (LalaDgluMdap) transport via ABC system (periplasm)
   ATP [cytosol] + H2O [cytosol] + L-alanine-D-glutamate-meso-2,6-diaminoheptanedioate [periplasm] → L-alanine-D-glutamate-meso-2,6-diaminoheptanedioate [cytosol] + ADP [cytosol] + H+ [cytosol] + Phosphate [cytosol]
   Genes: WP_085878311.1 and WP_085878312.1 and WP_085878313.1 and WP_085878314.1 and WP_085878369.1

27. Murein L,D-endopeptidase (murein5px3p) (periplasm)
   H2O + Two disacharide linked murein units, pentapeptide corsslinked tripeptide (A2pm->A2pm) (middle of chain) → Two linked disacharide pentapeptide and tripeptide murein units (uncrosslinked, middle of chain)  (periplasm)
   Genes: WP_085877244.1 or WP_085877462.1 or WP_085878647.1 or WP_085878745.1 or WP_085879038.1 or WP_085881283.1

28. Murein lytic transglycosylase (murein4p3p) (periplasm)
   Two linked disacharide tetrapeptide and tripeptide murein units (uncrosslinked, middle of chain) → N-Acetyl-D-glucosamine(anhydrous)N-Acetylmuramyl-tripeptide + N-Acetyl-D-glucosamine(anhydrous)N-Acetylmuramyl-tetrapeptide  (periplasm)
   Genes: WP_085877140.1 or WP_085878153.1 or WP_085879497.1 or WP_085880382.1

Subsystem: Murein Recycling